# Protein homeostasis > ubiquitin-proteasome system > ubiquitin-fold protein deconjugation > RUB deconjugation > deneddylase activities > deneddylase (DEN1)

Organism: Miscanthus sinensis
Source: MapMan bin assignment (PLAZA 5.0)

Genes assigned to this bin (4):
Misin07G139400 Misin11G195300 Misin13G053200 Misin13G053700

Identifier: 19.2.3.3.2.3
Parent bin: Protein homeostasis > ubiquitin-proteasome system > ubiquitin-fold protein deconjugation > RUB deconjugation > deneddylase activities
